# Chromatin organisation > post-translational histone modification > PRC1 bifunctional histone ubiquitination and methylation reader complex > associated factors

Organism: Eragrostis curvula
Source: MapMan bin assignment (PLAZA 5.0)

Chromatin organisation > post-translational histone modification > PRC1 bifunctional histone ubiquitination and methylation reader complex > associated factors > methylation reader (SHL/EBS) (4):
EJB05_49013, EJB05_15536, EJB05_42912, EJB05_55105

Chromatin organisation > post-translational histone modification > PRC1 bifunctional histone ubiquitination and methylation reader complex > associated factors > methylation reader (Alfin) (19):
EJB05_02817, EJB05_03841, EJB05_11345, EJB05_18163, EJB05_21214, EJB05_21232, EJB05_28543, EJB05_31392, EJB05_33405, EJB05_33444, EJB05_35097, EJB05_35214, EJB05_35216, EJB05_35555, EJB05_49570, EJB05_50339, EJB05_50816, EJB05_52491, EJB05_52499

Chromatin organisation > post-translational histone modification > PRC1 bifunctional histone ubiquitination and methylation reader complex > associated factors > regulatory protein (VAL) (3):
EJB05_58010, EJB05_11779, EJB05_10530

Identifier: 12.3.6.2
Parent bin: Chromatin organisation > post-translational histone modification > PRC1 bifunctional histone ubiquitination and methylation reader complex
Child terms with annotated genes: Chromatin organisation > post-translational histone modification > PRC1 bifunctional histone ubiquitination and methylation reader complex > associated factors > methylation reader (SHL/EBS) (4); Chromatin organisation > post-translational histone modification > PRC1 bifunctional histone ubiquitination and methylation reader complex > associated factors > methylation reader (Alfin) (19); Chromatin organisation > post-translational histone modification > PRC1 bifunctional histone ubiquitination and methylation reader complex > associated factors > regulatory protein (VAL) (3)
